vitamin E biosynthesis (tocopherols)

Organism: Arabidopsis halleri
Source: AhalleriCyc enzyme list, placed on PMN pathways by enzyme name (computationally predicted pathway/genome database)

Identifier: PWY-1422
Synonyms: tocopherol biosynthesis
Pathway class: Vitamin Biosynthesis; Quinol and Quinone Biosynthesis
Evidence in the reference record: computational

Summary (from the reference record of this pathway):
Vitamin E refers to a collection of tocopherols including alpha-, beta-, gamma-, and delta-tocopherols which differ only in the number and position of methyl groups on the chromanol ring. Tocopherols are essential dietary components for humans and animals and act primarily as antioxidants. As for plants, they are proposed to be involved in the protection of chloroplast lipids and chlorophylls against oxidative damages. Alpha-tocopherol has been shown with the highest vitamin E activity. Tocopherols are synthesized only by photosynthetic organisms. Genes of all the pathway enzymes have been cloned from Arabidopsis.

Steps:
1. 3-(4-hydroxyphenyl)pyruvate + dioxygen => CO2 + homogentisate (EC 1.13.11.27; 4-HYDROXYPHENYLPYRUVATE-DIOXYGENASE-RXN)
   enzyme: 4-hydroxyphenylpyruvate dioxygenase, encoded by Ah1G06660
2. H+ + homogentisate + phytyl diphosphate => 2-methyl-6-phytyl-1,4-benzoquinol + CO2 + diphosphate (EC 2.5.1.115; RXN-2541)
   enzyme: homogentisate phytyltransferase, encoded by Ah3G42610, Ah3G13300
3. S-adenosyl-L-methionine + 2-methyl-6-phytyl-1,4-benzoquinol => H+ + 2,3-dimethyl-6-phytyl-1,4-benzoquinol + S-adenosyl-L-homocysteine (EC 2.1.1.295; RXN-2542)
   enzyme: 2-methyl-6-phytyl-1,4-benzoquinone methyltransferase, encoded by Ah5G35700
4. 2,3-dimethyl-6-phytyl-1,4-benzoquinol => γ-tocopherol (EC 5.5.1.24; RXN-2543)
   enzyme: gamma-tocopherol cyclase, encoded by Ah7G06740
5. S-adenosyl-L-methionine + γ-tocopherol => H+ + S-adenosyl-L-homocysteine + α-tocopherol (EC 2.1.1.95; TOCOPHEROL-O-METHYLTRANSFERASE-RXN)
   enzyme: gamma-tocopherol methyltransferase, encoded by Ah3G28810, Ah2G12860
6. 2-methyl-6-phytyl-1,4-benzoquinol => δ-tocopherol (EC 5.5.1.24; RXN-2561)
   enzyme: delta-tocopherol cyclase, encoded by Ah7G06740
   follows step 2
7. S-adenosyl-L-methionine + δ-tocopherol => H+ + β-tocopherol + S-adenosyl-L-homocysteine (EC 2.1.1.95; RXN-2562)
   enzyme: delta-tocopherol methyltransferase, encoded by Ah3G28810, Ah2G12860

Genes (7): Ah1G06660, Ah3G42610, Ah3G13300, Ah5G35700, Ah7G06740, Ah3G28810, Ah2G12860
